Organism: Helianthus annuus
Source: MapMan bin assignment (PLAZA 5.0)

Genes assigned to this bin (1):
- HanXRQChr11g0352301

MapMan bin: Cytoskeleton organisation > microtubular network > microtubule Tubulin heterodimer formation > Augmin gamma-Tubulin Ring Complex recruiting complex > accessory component GIP1
Identifier: 20.1.2.2.10
Parent bin: Cytoskeleton organisation > microtubular network > microtubule Tubulin heterodimer formation > Augmin gamma-Tubulin Ring Complex recruiting complex
